Organism: Saccharum spontaneum
Source: MapMan bin assignment (PLAZA 5.0)

Genes assigned to this bin (6):
Sspon.01G0014700-2B, Sspon.02G0040550-1B, Sspon.01G0014700-3C, Sspon.01G0014700-4D, Sspon.07G0003590-1A, Sspon.01G0014700-1A

MapMan bin: Lipid metabolism > fatty acid biosynthesis > mitochondrial fatty acid synthase (mtFAS) system > malonyl-CoA:ACP transacylase (MCAT)
Identifier: 5.1.5.4
Parent bin: Lipid metabolism > fatty acid biosynthesis > mitochondrial fatty acid synthase (mtFAS) system
